MapMan bin: Chromatin organisation > DNA methylation > ROS1-mediated DNA demethylation > ROS1-recruitment complex > transposon-derived factor HDP2
Species: Oryza sativa ssp. indica
Database: MapMan bin assignment (PLAZA 5.0)
Identifier: 12.5.3.2.5
Parent bin: Chromatin organisation > DNA methylation > ROS1-mediated DNA demethylation > ROS1-recruitment complex

Genes assigned to this bin (1):
- OsR498G0203068700.01
